# Vesicle trafficking > target membrane tethering > COG (Conserved-Oligomeric Golgi) complex > COG7 component

Organism: Ostreococcus lucimarinus
Source: MapMan bin assignment (Mercator4 X4, Ensembl Plants 39)

Genes assigned to this bin (1):
- OSTLU_16194 (hypothetical protein)

Identifier: 22.7.2.7
Parent bin: Vesicle trafficking > target membrane tethering > COG (Conserved-Oligomeric Golgi) complex
